MapMan bin: Coenzyme metabolism > tetrapyrrol biosynthesis > uroporphyrinogen III formation > porphobilinogen deaminase
Species: Avicennia marina
Database: MapMan bin assignment (PLAZA 5.0)
Identifier: 7.12.2.2
Parent bin: Coenzyme metabolism > tetrapyrrol biosynthesis > uroporphyrinogen III formation

Genes assigned to this bin (2):
- MSTRG.14544
- MSTRG.13067
